DTDP-L-rhamnose biosynthesis in Leifsonia naganoensis

Class: Carbohydrate biosynthesis. Proteins placed by automatic annotation (unreviewed entries).

Other members. Genes: HNR14_000625 (A0A853DQB5)
